Pathway: Naphthalene degradation - Demequina sp. TMPB413
KEGG pathway dem00626
Organism: Demequina sp. TMPB413 (Prokaryotes > Bacteria > Actinomycetota > Demequina)
Projected from a reference pathway through KEGG orthologs, so not all of it need apply to this organism.
Class: Metabolism > Xenobiotics biodegradation and metabolism

Reactions:
1-Hydroxymethylnaphthalene => 1-Naphthaldehyde. 1-Hydroxymethylnaphthalene + NAD+ <=> 1-Naphthaldehyde + NADH + H+ (R06917, EC 1.1.1.1). Catalysed by acetaldehyde dehydrogenase / alcohol dehydrogenase: adhE (LGT36_007945).
(2-Naphthyl)methanol => 2-Naphthaldehyde. (2-Naphthyl)methanol + NAD+ <=> 2-Naphthaldehyde + NADH + H+ (R06927, EC 1.1.1.1). Catalysed by acetaldehyde dehydrogenase / alcohol dehydrogenase: adhE.
